A KEGG organism pathway
Organism: Xanthomonas cucurbitae (Prokaryotes > Bacteria > other Gammaproteobacteria > Xanthomonas)
Genes are placed on KEGG's reference pathway by orthology. The organism may not use every step.
Only part of this genome's gene assignments is listed here.

Reactions
  L-Selenocysteine => L-Alanine + Hydrogen selenide. L-Selenocysteine + Reduced acceptor <=> Hydrogen selenide + L-Alanine + Acceptor (R03599, EC 4.4.1.16). Catalysed by cysteine desulfurase / selenocysteine lyase: EBN15_12665.
  Selenate => Adenylyl selenate. ATP + Selenate <=> Diphosphate + Adenylyl selenate (R04929, EC 2.7.7.4). Catalysed by bifunctional enzyme CysN/CysC: cysN (EBN15_14710); sulfate adenylyltransferase subunit 2: cysD (EBN15_14715).
  Se-Methyl-L-selenocysteine => Methaneselenol. Se-Methyl-L-selenocysteine + H2O <=> Pyruvate + Ammonia + Methaneselenol (R09366, EC 4.4.1.1). Catalysed by cystathionine gamma-lyase: EBN15_02370.
  L-Selenocysteine => L-Selenocystathionine. O-Phosphorylhomoserine + L-Selenocysteine <=> L-Selenocystathionine + Orthophosphate (R04944, EC 2.5.1.48). Catalysed by cystathionine gamma-synthase: EBN15_13230.
  Selenohomocysteine => L-Selenomethionine. Selenohomocysteine + 5-Methyltetrahydropteroyltri-L-glutamate <=> L-Selenomethionine + Tetrahydropteroyltri-L-glutamate (R09365, EC 2.1.1.13, 2.1.1.14). Catalysed by 5-methyltetrahydrofolate--homocysteine methyltransferase: EBN15_06605; 5-methyltetrahydropteroyltriglutamate--homocysteine methyltransferase: EBN15_01630.
  L-Selenomethionine => Methaneselenol. L-Selenomethionine + H2O <=> Methaneselenol + Ammonia + 2-Oxobutanoate (R04770, EC 4.4.1.1). Catalysed by cystathionine gamma-lyase: EBN15_02370.
  L-Selenomethionine => Selenomethionyl-tRNA(Met). ATP + L-Selenomethionine + tRNA(Met) <=> AMP + Diphosphate + Selenomethionyl-tRNA(Met) (R04773, EC 6.1.1.10). Catalysed by methionyl-tRNA synthetase: EBN15_05835.
  L-Selenocysteine => L-Selenocystathionine. O-Succinyl-L-homoserine + L-Selenocysteine <=> L-Selenocystathionine + Succinate (R04946, EC 2.5.1.48). Catalysed by cystathionine gamma-synthase: EBN15_13230.
  Selenite => Hydrogen selenide. Hydrogen selenide + 3 NADP+ + 3 H2O <=> Selenite + 3 NADPH + 5 H+ (R03596, EC 1.8.1.9). Catalysed by thioredoxin reductase (NADPH): trxB (EBN15_11500).
  Methylselenic acid => Methaneselenol. 2 NADPH + 2 H+ + Methylselenic acid <=> 2 NADP+ + 2 H2O + Methaneselenol (R09372, EC 1.8.1.9). Catalysed by thioredoxin reductase (NADPH): trxB.

Name of this pathway: Selenocompound metabolism - Xanthomonas cucurbitae
KEGG pathway xcz00450
Class: Metabolism > Metabolism of other amino acids
